Organism: Cucumis melo. Proteins placed by automatic annotation (unreviewed entries).

Member: succinate-semialdehyde dehydrogenase (NAD(+)) (EC 1.2.1.24); succinate-semialdehyde dehydrogenase [NAD(P)(+)] (EC 1.2.1.16). Genes: LOC103496279 (A0A1S3C2Z2)
  succinate semialdehyde + NAD(+) + H2O = succinate + NADH + 2 H(+) [RHEA:13217]

Pathway: 4-aminobutanoate degradation (amino-acid degradation) in Cucumis melo.
